Pathway: One carbon pool by folate - Pseudomonas viridinivis
KEGG pathway pvii00670
Organism: Pseudomonas viridinivis (Prokaryotes > Bacteria > other Gammaproteobacteria > Pseudomonas)
Genes are placed on KEGG's reference pathway by orthology. The organism may not use every step.
Only part of this genome's gene assignments is listed here.
Class: Metabolism > Metabolism of cofactors and vitamins

[Methionine degradation (module M00035, partly present)]
(1) L-Methionine => S-Adenosyl-L-methionine. Orthophosphate + Diphosphate + S-Adenosyl-L-methionine <=> ATP + L-Methionine + H2O (R00177, EC 2.5.1.6). Catalysed by S-adenosylmethionine synthetase: metK (AABC73_27045).
(2) S-Adenosyl-L-methionine => S-Adenosyl-L-homocysteine. Reaction R04858.
(3) S-Adenosyl-L-homocysteine => L-Homocysteine. S-Adenosyl-L-homocysteine + H2O <=> Adenosine + L-Homocysteine (R00192, EC 3.13.2.1). Catalysed by adenosylhomocysteinase: ahcY (AABC73_27105).
(4) L-Serine + L-Homocysteine => L-Cystathionine. L-Serine + L-Homocysteine <=> L-Cystathionine + H2O (R01290, EC 4.2.1.22). Catalysed by cystathionine beta-synthase: AABC73_17215.

[Further reactions]
* 5,10-Methylenetetrahydrofolate <=> 5,10-Methenyltetrahydrofolate. 5,10-Methylenetetrahydrofolate + NADP+ <=> 5,10-Methenyltetrahydrofolate + NADPH (R01220, EC 1.5.1.5). Catalysed by methylenetetrahydrofolate dehydrogenase (NADP+) / methenyltetrahydrofolate cyclohydrolase: folD (AABC73_20085).
* 5,10-Methenyltetrahydrofolate <=> 10-Formyltetrahydrofolate. 5,10-Methenyltetrahydrofolate + H2O <=> 10-Formyltetrahydrofolate + H+ (R01655, EC 3.5.4.9). Catalysed by methylenetetrahydrofolate dehydrogenase (NADP+) / methenyltetrahydrofolate cyclohydrolase: folD.
* Choline => Betaine aldehyde. Choline + Acceptor <=> Betaine aldehyde + Reduced acceptor (R01025, EC 1.1.99.1). Catalysed by choline dehydrogenase: betA (AABC73_02745).
* Tetrahydrofolate <=> 5,10-Methylenetetrahydrofolate. [Protein]-S8-aminomethyldihydrolipoyllysine + Tetrahydrofolate <=> Dihydrolipoylprotein + 5,10-Methylenetetrahydrofolate + Ammonia (R04125, EC 2.1.2.10). Catalysed by glycine cleavage system T protein (aminomethyltransferase): gcvT (AABC73_05785), gcvT (AABC73_28285).
* Dihydrofolate <=> Tetrahydrofolate. Tetrahydrofolate + NAD+ <=> Dihydrofolate + NADH + H+ (R00936, EC 1.5.1.3). Catalysed by dihydromonapterin reductase / dihydrofolate reductase: folM (AABC73_05340).
* Dihydrofolate <=> Tetrahydrofolate. Tetrahydrofolate + NADP+ <=> Dihydrofolate + NADPH + H+ (R00939, EC 1.5.1.3). Catalysed by dihydromonapterin reductase / dihydrofolate reductase: folM.
* 5,10-Methenyltetrahydrofolate => Folinic acid. Folinic acid <=> 5,10-Methenyltetrahydrofolate + H2O (R02300, EC 2.1.2.10). Catalysed by glycine cleavage system T protein (aminomethyltransferase): gcvT.
* 10-Formyltetrahydrofolate => Tetrahydrofolate. 10-Formyltetrahydrofolate + H2O <=> Formate + Tetrahydrofolate (R00944, EC 3.5.1.10). Catalysed by formyltetrahydrofolate deformylase: purU (AABC73_23395), purU (AABC73_26875).
* 10-Formyltetrahydrofolate <=> Tetrahydrofolate. 10-Formyltetrahydrofolate + 1-(5'-Phosphoribosyl)-5-amino-4-imidazolecarboxamide <=> Tetrahydrofolate + 1-(5'-Phosphoribosyl)-5-formamido-4-imidazolecarboxamide (R04560, EC 2.1.2.3). Catalysed by phosphoribosylaminoimidazolecarboxamide formyltransferase / IMP cyclohydrolase: purH (AABC73_03550).

[Other genes on the map]
* lpdA (AABC73_18865): dihydrolipoyl dehydrogenase [K00382; EC 1.8.1.4]
* lpdA (AABC73_28620): dihydrolipoyl dehydrogenase [K00382; EC 1.8.1.4]
